GDP-L-fucose biosynthesis via de novo pathway in Christiangramia salexigens

Class: Nucleotide-sugar biosynthesis. Proteins placed by automatic annotation (unreviewed entries).

Sub-pathway: GDP-L-fucose from GDP-alpha-D-mannose
Step 2 of 2: GDP-L-fucose synthase (EC 1.1.1.271). Genes: fcl (LPB144_08450, A0A1L3J5P5)
  GDP-beta-L-fucose + NADP(+) = GDP-4-dehydro-alpha-D-rhamnose + NADPH + H(+) [RHEA:18885]
